L-lysine degradation via saccharopine pathway in Pacificibacter marinus

Class: Amino-acid degradation. Proteins placed by automatic annotation (unreviewed entries).

Sub-pathway: glutaryl-CoA from L-lysine
Step 6 of 6: dihydrolipoyllysine-residue succinyltransferase (EC 2.3.1.61). Genes: sucB (PAM7971_01584, A0A1Y5SFG1)
  N(6)-[(R)-dihydrolipoyl]-L-lysyl-[protein] + succinyl-CoA = N(6)-[(R)-S(8)-succinyldihydrolipoyl]-L-lysyl-[protein] + CoA [RHEA:15213]
